Glycolysis in Mycolicibacterium chubuense NBB4

Class: Carbohydrate degradation. Proteins placed by automatic annotation (unreviewed entries).

Sub-pathway: D-glyceraldehyde 3-phosphate and glycerone phosphate from D-glucose
Step 2 of 4: glucose-6-phosphate isomerase (EC 5.3.1.9). Genes: pgi (Mycch_4273, I4BNY0)
  alpha-D-glucose 6-phosphate = beta-D-fructose 6-phosphate [RHEA:11816]
Step 3 of 4: 6-phosphofructokinase (EC 2.7.1.11); tagatose-6-phosphate kinase (EC 2.7.1.144). Genes: pfkA (Mycch_1833, I4BH66)
  beta-D-fructose 6-phosphate + ATP = beta-D-fructose 1,6-bisphosphate + ADP + H(+) [RHEA:16109]
  D-tagatofuranose 6-phosphate + ATP = D-tagatofuranose 1,6-bisphosphate + ADP + H(+) [RHEA:12420]
Step 4 of 4: fructose-bisphosphate aldolase (EC 4.1.2.13). Genes: Mycch_0434 (I4BD97)
  beta-D-fructose 1,6-bisphosphate = D-glyceraldehyde 3-phosphate + dihydroxyacetone phosphate [RHEA:14729]

Sub-pathway: D-glyceraldehyde 3-phosphate from glycerone phosphate
Step 1 of 1: triose-phosphate isomerase (EC 5.3.1.1). Genes: tpiA (Mycch_2430, I4BIU6)
  D-glyceraldehyde 3-phosphate = dihydroxyacetone phosphate [RHEA:18585]

Sub-pathway: pyruvate from D-glyceraldehyde 3-phosphate
Step 2 of 5: phosphoglycerate kinase (EC 2.7.2.3). Genes: pgk (Mycch_2429, I4BIU5)
  (2R)-3-phosphoglycerate + ATP = (2R)-3-phospho-glyceroyl phosphate + ADP [RHEA:14801]
Step 3 of 5: phosphoglycerate mutase (2,3-diphosphoglycerate-dependent) (EC 5.4.2.11); phosphoglycerate mutase (2,3-diphosphoglycerate-independent) (EC 5.4.2.12). Genes: gpmA (Mycch_0602, I4BDR3)
  (2R)-2-phosphoglycerate = (2R)-3-phosphoglycerate [RHEA:15901]
Step 4 of 5: phosphopyruvate hydratase (EC 4.2.1.11). Genes: eno (Mycch_4168, I4BNM9)
  (2R)-2-phosphoglycerate = phosphoenolpyruvate + H2O [RHEA:10164]
Step 5 of 5: pyruvate kinase (EC 2.7.1.40). Genes: Mycch_2547 (I4BJ63)
  pyruvate + ATP = phosphoenolpyruvate + ADP + H(+) [RHEA:18157]

Not placed at a step:
Other members. Genes: Mycch_2588 (I4BJA3)
